A KEGG organism pathway
Organism: Microbacterium plantarum (Prokaryotes > Bacteria > Actinomycetota > Microbacterium)
Projected from a reference pathway through KEGG orthologs, so not all of it need apply to this organism.
Only part of this genome's gene assignments is listed here.

## Reactions
* Daidzin => Daidzein. Daidzin + H2O <=> Daidzein + beta-D-Glucose (R13051, EC 3.2.1.21). Catalysed by beta-glucosidase: VC184_04600; beta-glucosidase: VC184_00865.
* Genistin => Genistein. Genistin + H2O <=> Genistein + beta-D-Glucose (R13052, EC 3.2.1.21). Catalysed by beta-glucosidase: VC184_04600; beta-glucosidase: VC184_00865.
* Isoquercitrin => Quercetin. Isoquercitrin + H2O <=> Quercetin + beta-D-Glucose (R13065, EC 3.2.1.21). Catalysed by beta-glucosidase: VC184_04600; beta-glucosidase: VC184_00865.
* Naringenin 7-O-beta-D-glucoside => Naringenin. Naringenin 7-O-beta-D-glucoside + H2O <=> Naringenin + beta-D-Glucose (R13081, EC 3.2.1.21). Catalysed by beta-glucosidase: VC184_04600; beta-glucosidase: VC184_00865.

The pathway described above: Degradation of flavonoids - Microbacterium plantarum
KEGG pathway mpln00946
Class: Metabolism > Biosynthesis of other secondary metabolites

Flavonoids are polyphenolic compounds with the C6-C3-C6 skeleton structure. Natural flavonoids, including their O-glycoside and C-glycoside forms, are synthesized as plant secondary metabolites and thus ubiquitously found in foods of plant origin. Because of the potential health benefits of dietary flavonoids, there has been much interest in characterizing the involvement of gut microbiome and identifying key metabolites and their interactions. For example, equol metabolized from soy products is known to have estrogenic activity.
